S-adenosyl-L-methionine biosynthesis in Croceibacterium soli

Class: Amino-acid biosynthesis. Proteins placed by automatic annotation (unreviewed entries).

Sub-pathway: S-adenosyl-L-methionine from L-methionine
Step 1 of 1: methionine adenosyltransferase (EC 2.5.1.6). Genes: metK (GRI75_01835, A0A6I4UTC6)
  L-methionine + ATP + H2O = S-adenosyl-L-methionine + phosphate + diphosphate [RHEA:21080]
